# Glutathione metabolism - Methanothrix harundinacea
KEGG pathway mhi00480
Organism: Methanothrix harundinacea (Prokaryotes > Archaea > Methanobacteriota > Methanothrix)
Projected from a reference pathway through KEGG orthologs, so not all of it need apply to this organism.
Class: Metabolism > Metabolism of other amino acids

## Reactions
  Cys-Gly => Glycine + L-Cysteine. Cys-Gly + H2O <=> L-Cysteine + Glycine (R00899, EC 3.4.13.-). Catalysed by dipeptidase D: Mhar_0594.
  R-S-Cysteinylglycine => S-Substituted L-cysteine + Glycine. R-S-Cysteinylglycine + H2O <=> S-Substituted L-cysteine + Glycine (R04951, EC 3.4.13.-). Catalysed by dipeptidase D: Mhar_0594.
  NADP+ => NADPH. 6-Phospho-D-gluconate + NADP+ <=> D-Ribulose 5-phosphate + CO2 + NADPH + H+ (R01528, EC 1.1.1.44). Catalysed by 6-phosphogluconate dehydrogenase: Mhar_1376.
